One subsystem of AGORA2 Victivallis vadensis MGYG HGUT 02473, a genome-scale metabolic model of Victivallis vadensis MGYG HGUT 02473, version 2.01: 28 reactions and 18 genes.

1. glucosamine-1-phosphate N-acetyltransferase, EC 2.3.1.157
   Acetyl-CoA + D-Glucosamine 1-phosphate → N-Acetyl-D-glucosamine 1-phosphate + CoA + H+  (cytosol)
   Genes: Victivallis_vadensis_MGYG_HGUT_02473__.RAST.CDS.2681 and Victivallis_vadensis_MGYG_HGUT_02473__.RAST.CDS.2681
   MetaNetX MNXR2417

2. Hexadecanoyl(palmitoyl)-glycerol-3-phosphate O-acyltransferase
   Glycerol 3-phosphate + fa6coa,Iso-C16:0 CoA Isohexadecanoyl-CoA ⇌ 1-hexadecanoyl-sn-glycerol 3-phosphate + CoA  (cytosol)
   Genes: Victivallis_vadensis_MGYG_HGUT_02473__.RAST.CDS.3523 and Victivallis_vadensis_MGYG_HGUT_02473__.RAST.CDS.3749
   MetaNetX MNXR80496

3. phosphoglucosamine mutase, EC 5.4.2.10
   D-Glucosamine 1-phosphate ⇌ D-Glucosamine 6-phosphate  (cytosol)
   Genes: Victivallis_vadensis_MGYG_HGUT_02473__.RAST.CDS.375 or Victivallis_vadensis_MGYG_HGUT_02473__.RAST.CDS.2680
   MetaNetX MNXR4183

4. Stearoyl-glycerol-3-phosphate O-acyltransferase
   Glycerol 3-phosphate + Stearoyl-CoA (n-C18:0CoA) → 1-octadecanoyl-sn-glycerol 3-phosphate + CoA  (cytosol)
   Genes: Victivallis_vadensis_MGYG_HGUT_02473__.RAST.CDS.3749 and Victivallis_vadensis_MGYG_HGUT_02473__.RAST.CDS.3523
   MetaNetX MNXR92341

5. Tetradecanoyl-CoA(myristoyl)-glycerol-3-phosphate O-acyltransferase
   Glycerol 3-phosphate + Tetradecanoyl-CoA (n-C14:0CoA) ⇌ 1-tetradecanoyl-sn-glycerol 3-phosphate + CoA  (cytosol)
   Genes: Victivallis_vadensis_MGYG_HGUT_02473__.RAST.CDS.3523 and Victivallis_vadensis_MGYG_HGUT_02473__.RAST.CDS.3749
   MetaNetX MNXR28660

6. DTDP-4-Dehydrorhamnose 3, 5-Epimerase, EC 5.1.3.13
   dTDP-4-dehydro-6-deoxy-alpha-D-glucose(2-) → dTDP-4-dehydro-6-deoxy-L-mannose(2-)  (cytosol)
   Genes: Victivallis_vadensis_MGYG_HGUT_02473__.RAST.CDS.559
   MetaNetX MNXR74752

7. myristoyl-lipoteichoic acid synthesis (n=24), linked, N-acetylglucosamine substituted, EC 2.7.8.-
   Myristoyllipoteichoic acid (n=24), linked, unsubstituted + 24 UDP-N-acetyl-alpha-D-glucosamine(2-) ⇌ 24 H+ + Myristoyllipoteichoic acid (n=24), linked, N-acetyl-D-glucosamine + 24 UDP  (cytosol)
   Genes: Victivallis_vadensis_MGYG_HGUT_02473__.RAST.CDS.1387 or Victivallis_vadensis_MGYG_HGUT_02473__.RAST.CDS.2673
   MetaNetX MNXR67455

8. palmitoyl-lipoteichoic acid synthesis (n=24), linked, N-acetylglucosamine substituted, EC 2.7.8.-
   Palmitoyllipoteichoic acid (n=24), linked, unsubstituted + 24 UDP-N-acetyl-alpha-D-glucosamine(2-) ⇌ 24 H+ + Palmitoyllipoteichoic acid (n=24), linked, N-acetyl-D-glucosamine + 24 UDP  (cytosol)
   Genes: Victivallis_vadensis_MGYG_HGUT_02473__.RAST.CDS.1387 or Victivallis_vadensis_MGYG_HGUT_02473__.RAST.CDS.2673
   MetaNetX MNXR67454

9. stearoyl-lipoteichoic acid synthesis (n=24), linked, N-acetylglucosamine substituted, EC 2.7.8.-
   Stearoyllipoteichoic acid (n=24), linked, unsubstituted + 24 UDP-N-acetyl-alpha-D-glucosamine(2-) ⇌ 24 H+ + Stearoyllipoteichoic acid (n=24), linked, N-acetyl-D-glucosamine + 24 UDP  (cytosol)
   Genes: Victivallis_vadensis_MGYG_HGUT_02473__.RAST.CDS.2673 or Victivallis_vadensis_MGYG_HGUT_02473__.RAST.CDS.1387
   MetaNetX MNXR67456

10. anteisopentadecanoyl-lipoteichoic acid synthesis (n=24), linked, N-acetylglucosamine substituted, EC 2.7.8.-
   Anteisopentadecanoyllipoteichoic acid (n=24), linked, unsubstituted + 24 UDP-N-acetyl-alpha-D-glucosamine(2-) ⇌ Anteisopentadecanoyllipoteichoic acid (n=24), linked, N-acetyl-D-glucosamine + 24 H+ + 24 UDP  (cytosol)
   Genes: Victivallis_vadensis_MGYG_HGUT_02473__.RAST.CDS.1387 or Victivallis_vadensis_MGYG_HGUT_02473__.RAST.CDS.2673
   MetaNetX MNXR67461

11. anteisoheptadecanoyl-lipoteichoic acid synthesis (n=24), linked, N-acetylglucosamine substituted, EC 2.7.8.-
   Anteisoheptadecanoyllipoteichoic acid (n=24), linked, unsubstituted + 24 UDP-N-acetyl-alpha-D-glucosamine(2-) ⇌ Anteisoheptadecanoyllipoteichoic acid (n=24), linked, N-acetyl-D-glucosamine + 24 H+ + 24 UDP  (cytosol)
   Genes: Victivallis_vadensis_MGYG_HGUT_02473__.RAST.CDS.2673 or Victivallis_vadensis_MGYG_HGUT_02473__.RAST.CDS.1387
   MetaNetX MNXR67458

12. isotetradecanoyl-lipoteichoic acid synthesis (n=24), linked, N-acetylglucosamine substituted, EC 2.7.8.-
   Isotetradecanoyllipoteichoic acid (n=24), linked, unsubstituted + 24 UDP-N-acetyl-alpha-D-glucosamine(2-) ⇌ 24 H+ + Isotetradecanoyllipoteichoic acid (n=24), linked, N-acetyl-D-glucosamine + 24 UDP  (cytosol)
   Genes: Victivallis_vadensis_MGYG_HGUT_02473__.RAST.CDS.2673 or Victivallis_vadensis_MGYG_HGUT_02473__.RAST.CDS.1387
   MetaNetX MNXR67459

13. isopentadecanoyl-lipoteichoic acid synthesis (n=24), linked, N-acetylglucosamine substituted, EC 2.7.8.-
   Isopentadecanoyllipoteichoic acid (n=24), linked, unsubstituted + 24 UDP-N-acetyl-alpha-D-glucosamine(2-) ⇌ 24 H+ + Isopentadecanoyllipoteichoic acid (n=24), linked, N-acetyl-D-glucosamine + 24 UDP  (cytosol)
   Genes: Victivallis_vadensis_MGYG_HGUT_02473__.RAST.CDS.2673 or Victivallis_vadensis_MGYG_HGUT_02473__.RAST.CDS.1387
   MetaNetX MNXR67460

14. isohexadecanoyl-lipoteichoic acid synthesis (n=24), linked, N-acetylglucosamine substituted, EC 2.7.8.-
   Isohexadecanoyllipoteichoic acid (n=24), linked, unsubstituted + 24 UDP-N-acetyl-alpha-D-glucosamine(2-) ⇌ 24 H+ + Isohexadecanoyllipoteichoic acid (n=24), linked, N-acetyl-D-glucosamine + 24 UDP  (cytosol)
   Genes: Victivallis_vadensis_MGYG_HGUT_02473__.RAST.CDS.1387 or Victivallis_vadensis_MGYG_HGUT_02473__.RAST.CDS.2673
   MetaNetX MNXR67462

15. isoheptadecanoyl-lipoteichoic acid synthesis (n=24), linked, N-acetylglucosamine substituted, EC 2.7.8.-
   Isoheptadecanoyllipoteichoic acid (n=24), linked, unsubstituted + 24 UDP-N-acetyl-alpha-D-glucosamine(2-) ⇌ 24 H+ + Isoheptadecanoyllipoteichoic acid (n=24), linked, N-acetyl-D-glucosamine + 24 UDP  (cytosol)
   Genes: Victivallis_vadensis_MGYG_HGUT_02473__.RAST.CDS.1387 or Victivallis_vadensis_MGYG_HGUT_02473__.RAST.CDS.2673
   MetaNetX MNXR67457

16. UDP-N-acetylenolpyruvoylglucosamine reductase, EC 1.1.1.158
   H+ + NADPH + UDP-N-acetyl-3-O-(1-carboxyvinyl)-D-glucosamine → NADP+ + UDP-N-acetylmuramate  (cytosol)
   Genes: Victivallis_vadensis_MGYG_HGUT_02473__.RAST.CDS.1138
   MetaNetX MNXR55988

17. UDP-N-acetylmuramoyl-L-alanine synthetase, EC 6.3.2.8
   L-alanine + ATP + UDP-N-acetylmuramate → ADP + H+ + phosphate + UDP-N-acetylmuramoyl-L-alanine  (cytosol)
   Genes: Victivallis_vadensis_MGYG_HGUT_02473__.RAST.CDS.1163 or Victivallis_vadensis_MGYG_HGUT_02473__.RAST.CDS.282
   MetaNetX MNXR55986

18. UDP-N-acetylmuramoyl-L-alanyl-D-glutamate synthetase, EC 6.3.2.9
   ATP + D-Glutamate + UDP-N-acetylmuramoyl-L-alanine → ADP + H+ + phosphate + UDP-N-acetylmuramoyl-L-alanyl-D-glutamate  (cytosol)
   MetaNetX MNXR5205

19. UDP-N-acetylmuramoyl-L-alanyl-D-glutamyl-meso-2,6-diaminopimelate synthetase, EC 6.3.2.13
   meso-2,6-Diaminoheptanedioate + ATP + UDP-N-acetylmuramoyl-L-alanyl-D-glutamate → ADP + H+ + phosphate + UDP-N-acetylmuramoyl-L-alanyl-D-gamma-glutamyl-meso-2,6-diaminopimelate  (cytosol)
   Genes: Victivallis_vadensis_MGYG_HGUT_02473__.RAST.CDS.2110
   MetaNetX MNXR5186

20. UDP-N-acetylmuramoyl-L-alanyl-D-glutamyl-meso-2,6-diaminopimeloyl-D-alanyl-D-alanine synthetase, EC 6.3.2.15
   D-Alanyl-D-alanine + ATP + UDP-N-acetylmuramoyl-L-alanyl-D-gamma-glutamyl-meso-2,6-diaminopimelate → ADP + H+ + phosphate + UDP-N-acetylmuramoyl-L-alanyl-D-glutamyl-meso-2,6-diaminopimeloyl-D-alanyl-D-alanine  (cytosol)
   MetaNetX MNXR5251

21. phospho-N-acetylmuramoyl-pentapeptide-transferase (meso-2,6-diaminopimelate), EC 2.7.8.13
   Undecaprenyl phosphate + UDP-N-acetylmuramoyl-L-alanyl-D-glutamyl-meso-2,6-diaminopimeloyl-D-alanyl-D-alanine → Undecaprenyl-diphospho-N-acetylmuramoyl-L-alanyl-D-glutamyl-meso-2,6-diaminopimeloyl-D-alanyl-D-alanine + UMP  (cytosol)
   Genes: Victivallis_vadensis_MGYG_HGUT_02473__.RAST.CDS.2738
   MetaNetX MNXR4101

22. UDP-N-acetylglucosamine-N-acetylmuramyl-(pentapeptide)pyrophosphoryl-undecaprenol N-acetylglucosamine transferase, EC 2.4.1.227
   UDP-N-acetyl-alpha-D-glucosamine(2-) + Undecaprenyl-diphospho-N-acetylmuramoyl-L-alanyl-D-glutamyl-meso-2,6-diaminopimeloyl-D-alanyl-D-alanine → H+ + Undecaprenyl-diphospho-N-acetylmuramoyl-(N-acetylglucosamine)-L-ala-D-glu-meso-2,6-diaminopimeloyl-D-ala-D-ala + UDP  (cytosol)
   Genes: Victivallis_vadensis_MGYG_HGUT_02473__.RAST.CDS.3779
   MetaNetX MNXR55985

23. Peptidoglycan subunit synthesis
   Peptidoglycan polymer (n-1 subunits) + H+ + Undecaprenyl-diphospho-N-acetylmuramoyl-(N-acetylglucosamine)-L-ala-D-glu-meso-2,6-diaminopimeloyl-D-ala-D-ala → Peptidoglycan polymer (n subunits) + CO2 + Undecaprenyl diphosphate  (cytosol)
   Genes: Victivallis_vadensis_MGYG_HGUT_02473__.RAST.CDS.3448
   MetaNetX MNXR67415

24. undecaprenyl-diphosphatase, EC 3.6.1.27
   H2O + Undecaprenyl diphosphate → H+ + phosphate + Undecaprenyl phosphate  (cytosol)
   Genes: Victivallis_vadensis_MGYG_HGUT_02473__.RAST.CDS.3247 or Victivallis_vadensis_MGYG_HGUT_02473__.RAST.CDS.3248
   MetaNetX MNXR55989

25. UDP-N-acetylglucosamine:undecaprenylphosphate N-acetylglucosamine -1-phosphate transferase, EC 2.7.8.33
   UDP-N-acetyl-alpha-D-glucosamine(2-) + Undecaprenyl phosphate → UMP + Undecaprenyl diphospho N-acetyl-glucosamine  (cytosol)
   Genes: Victivallis_vadensis_MGYG_HGUT_02473__.RAST.CDS.1387 or Victivallis_vadensis_MGYG_HGUT_02473__.RAST.CDS.2673
   MetaNetX MNXR81467

26. phospho-N-acetylmuramoyl-pentapeptide-transferase (gamma-glutamate), EC 2.7.8.13
   UDP-N-acetylmuramoyl-L-alanyl-gamma-D-glutamyl-L-lysyl-D-alanyl-D-alanine + Undecaprenyl phosphate → Undecaprenyl-diphospho-N-acetylmuramoyl-L-alanyl-gamma-D-glutamyl-L-lysyl-D-alanyl-D-alanine + UMP  (cytosol)
   Genes: Victivallis_vadensis_MGYG_HGUT_02473__.RAST.CDS.2738
   MetaNetX MNXR55822

27. UDP-N-acetylglucosamine-N-acetylmuramyl-(pentapeptide)pyrophosphoryl-undecaprenol N-acetylglucosamine transferase, EC 2.4.1.227
   Undecaprenyl-diphospho-N-acetylmuramoyl-L-alanyl-gamma-D-glutamyl-L-lysyl-D-alanyl-D-alanine + UDP-N-acetyl-alpha-D-glucosamine(2-) → H+ + Undecaprenyl-diphospho-N-acetylmuramoyl-(N-acetylglucosamine)-L-alanyl-gamma-D-glutamyl-L-lysyl-D-alanyl-D-alanine + UDP  (cytosol)
   Genes: Victivallis_vadensis_MGYG_HGUT_02473__.RAST.CDS.3779
   MetaNetX MNXR55984

28. Undecaprenyl diphosphate synthase, EC 2.5.1.31
   Farnesyl diphosphate + 8 Isopentenyl diphosphate → 8 Diphosphate + Undecaprenyl diphosphate  (cytosol)
   Genes: Victivallis_vadensis_MGYG_HGUT_02473__.RAST.CDS.3547
   MetaNetX MNXR55990

Genes: Victivallis_vadensis_MGYG_HGUT_02473__.RAST.CDS.1387, Victivallis_vadensis_MGYG_HGUT_02473__.RAST.CDS.2673, Victivallis_vadensis_MGYG_HGUT_02473__.RAST.CDS.2681, Victivallis_vadensis_MGYG_HGUT_02473__.RAST.CDS.3523, Victivallis_vadensis_MGYG_HGUT_02473__.RAST.CDS.3749, Victivallis_vadensis_MGYG_HGUT_02473__.RAST.CDS.2738, Victivallis_vadensis_MGYG_HGUT_02473__.RAST.CDS.3448, Victivallis_vadensis_MGYG_HGUT_02473__.RAST.CDS.375, Victivallis_vadensis_MGYG_HGUT_02473__.RAST.CDS.2680, Victivallis_vadensis_MGYG_HGUT_02473__.RAST.CDS.559, Victivallis_vadensis_MGYG_HGUT_02473__.RAST.CDS.2110, Victivallis_vadensis_MGYG_HGUT_02473__.RAST.CDS.3779, Victivallis_vadensis_MGYG_HGUT_02473__.RAST.CDS.1163, Victivallis_vadensis_MGYG_HGUT_02473__.RAST.CDS.282, Victivallis_vadensis_MGYG_HGUT_02473__.RAST.CDS.1138, Victivallis_vadensis_MGYG_HGUT_02473__.RAST.CDS.3247, Victivallis_vadensis_MGYG_HGUT_02473__.RAST.CDS.3248, Victivallis_vadensis_MGYG_HGUT_02473__.RAST.CDS.3547

Subsystem: Cell wall biosynthesis